Organism: Olea europaea
Source: MapMan bin assignment (PLAZA 5.0)

Component (5):
Oeu008811.1, Oeu010882.3, Oeu030372.1, Oeu037835.1, Oeu058300.2

Key scaffold component (6):
Oeu015869.1, Oeu018662.3, Oeu019836.1, Oeu031505.3, Oeu060596.1, Oeu062378.1

Associated component SAP18 (1):
Oeu058600.1

Associated component SAP30 (5):
Oeu011038.1, Oeu025451.1, Oeu056192.2, Oeu034261.1, Oeu042338.3

Associated component HDC1/Rxt3 (2):
Oeu034404.1, Oeu063702.1

MapMan bin: Chromatin organisation > post-translational histone modification > histone deacetylation > HD1 histone deacetylase family > class-I histone deacetylase activities > SNL-HDA19 histone deacetylase complex
Identifier: 12.3.2.1.1.2
Parent bin: Chromatin organisation > post-translational histone modification > histone deacetylation > HD1 histone deacetylase family > class-I histone deacetylase activities
Child terms with annotated genes: Chromatin organisation > post-translational histone modification > histone deacetylation > HD1 histone deacetylase family > class-I histone deacetylase activities > SNL-HDA19 histone deacetylase complex > deacetylase component HDA19 (5); Chromatin organisation > post-translational histone modification > histone deacetylation > HD1 histone deacetylase family > class-I histone deacetylase activities > SNL-HDA19 histone deacetylase complex > key scaffold component SNL (6); Chromatin organisation > post-translational histone modification > histone deacetylation > HD1 histone deacetylase family > class-I histone deacetylase activities > SNL-HDA19 histone deacetylase complex > associated component SAP18 (1); Chromatin organisation > post-translational histone modification > histone deacetylation > HD1 histone deacetylase family > class-I histone deacetylase activities > SNL-HDA19 histone deacetylase complex > associated component SAP30 (5); Chromatin organisation > post-translational histone modification > histone deacetylation > HD1 histone deacetylase family > class-I histone deacetylase activities > SNL-HDA19 histone deacetylase complex > associated component HDC1/Rxt3 (2)
